# Polyketide sugar unit biosynthesis - Thermomonas carbonis
KEGG pathway tcn00523
Organism: Thermomonas carbonis (Prokaryotes > Bacteria > other Gammaproteobacteria > Thermomonas)
Genes are placed on KEGG's reference pathway by orthology. The organism may not use every step.
Class: Metabolism > Metabolism of terpenoids and polyketides

dTDP-L-Rha biosynthesis, Glc-1P => dTDP-L-Rha (module M00793, complete in this genome)
Step 1: D-Glucose 1-phosphate => dTDP-glucose. dTTP + D-Glucose 1-phosphate <=> Diphosphate + dTDP-glucose (R02328, EC 2.7.7.24). Catalysed by glucose-1-phosphate thymidylyltransferase: rfbA (H9L16_01055).
Step 2: dTDP-glucose => dTDP-4-oxo-6-deoxy-D-glucose. dTDP-glucose <=> dTDP-4-oxo-6-deoxy-D-glucose + H2O (R06513, EC 4.2.1.46). Catalysed by dTDP-glucose 4,6-dehydratase: rfbB (H9L16_01060).
Step 3: dTDP-4-oxo-6-deoxy-D-glucose <=> dTDP-4-dehydro-beta-L-rhamnose (R06514, EC 5.1.3.13). Catalysed by dTDP-4-dehydrorhamnose 3,5-epimerase: rfbC (H9L16_01050).
Step 4: dTDP-4-dehydro-beta-L-rhamnose => dTDP-L-rhamnose. dTDP-L-rhamnose + NADP+ <=> dTDP-4-dehydro-beta-L-rhamnose + NADPH + H+ (R02777, EC 1.1.1.133). Catalysed by dTDP-4-dehydrorhamnose reductase: rfbD (H9L16_01045).

Compounds on the reference map, across all species
D-Glucose 1-phosphate; dTDP-4-dehydro-beta-L-rhamnose; dTDP-glucose; dTDP-6-deoxy-beta-L-talose; dTDP-L-rhamnose; dTDP-4-amino-4,6-dideoxy-D-glucose; dTDP-D-glucuronate; dTDP-3,4-dioxo-2,6-dideoxy-D-glucose; dTDP-D-fucose; dTDP-4-dimethylamino-4,6-dideoxy-5-C-methyl-D-allose; dTDP-4-oxo-5-C-methyl-L-rhamnose; dTDP-4-amino-4,6-dideoxy-5-C-methyl-D-allose; dTDP-4-oxo-6-deoxy-D-glucose; dTDP-3-oxo-6-deoxy-D-glucose; dTDP-3-oxo-4,6-dideoxy-D-glucose; dTDP-3-amino-3,4,6-trideoxy-D-glucose; dTDP-D-desosamine; dTDP-6-deoxy-D-allose; dTDP-3-methyl-4-oxo-2,6-dideoxy-L-allose; dTDP-L-mycarose; Maltol; dTDP-L-megosamine; dTDP-L-olivose; dTDP-L-oleandrose; dTDP-4-oxo-2,6-dideoxy-D-glucose; dTDP-3-amino-3,6-dideoxy-D-glucose; dTDP-4-oxo-6-deoxy-D-allose; dTDP-4-oxo-2,6-dideoxy-L-mannose; dTDP-4-oxo-2,6-dideoxy-D-allose; dTDP-D-mycaminose; dTDP-3-amino-2,3,6-trideoxy-4-keto-D-glucose; dTDP-5-dimethyl-L-lyxose; dTDP-3-oxo-2,6-dideoxy-D-glucose; dTDP-2,6-dideoxy-D-kanosamine; dTDP-D-angolosamine; dTDP-4-oxo-2,3,6-trideoxy-D-glucose; dTDP-4-amino-2,3,4,6-tetradeoxy-D-glucose; dTDP-D-forosamine; dTDP-3-methyl-4-oxo-2,6-dideoxy-D-glucose; dTDP-3-amino-3,6-dideoxy-alpha-D-galactopyranose; dTDP-3-dimethylamino-3,6-dideoxy-alpha-D-galactopyranose; dTDP-3-dehydro-6-deoxy-alpha-D-galactopyranose; dTDP-3-acetamido-3,6-dideoxy-alpha-D-galactopyranose; dTDP-alpha-D-fucofuranose; dTDP-3-O-methyl-4-oxo-2,6-dideoxy-L-mannose; dTDP-3-N,N-dimethylamino-2,3,6-trideoxy-4-keto-D-glucose; dTDP-3-N,N-dimethylamino-4-oxo-2,3,6-trideoxy-L-allose; dTDP-4-hydroxyamino-4,6-dideoxy-alpha-D-glucose; dTDP-4-deoxy-4-thio-alpha-D-digitoxose; dTDP-3-O-methyl-beta-L-rhamnose; dTDP-4-oxo-alpha-D-xylose; dTDP-4-oxo-2-deoxy-alpha-D-pentos-2-ene; dTDP-4-oxo-2-deoxy-beta-L-xylose; dTDP-4-amino-2,4-dideoxy-beta-L-xylose; dTDP-4-methylamino-2,4-dideoxy-beta-L-xylose; dTDP-4-ethylamino-3-O-methyl-2,4-dideoxy-L-threo-pentopyranose; dTDP-3-methyl-4-oxo-alpha-D-ribopyranose; dTDP-madurosamine

Modules complete in this genome
  dTDP-L-Rha biosynthesis, Glc-1P => dTDP-L-Rha (M00793)

Related pathways
  Novobiocin biosynthesis; Amino sugar and nucleotide sugar metabolism; Streptomycin biosynthesis
